1852367.3 (emmamglass/ProbioticsAndWomensHealth): Sulfur metabolism
Organism: Ihubacter massiliensis
5 reactions and 6 genes.
The model file names no subsystems; reactions are grouped by the subsystem or pathway that their identifiers have in BiGG, VMH, KEGG or MetaCyc, so a group may be only a fragment of its pathway.
The model names genes by KEGG entries, such as abut:Ami103574_06765. These are probably homologs, not this organism's own genes.

- H2O + 3-phosphoadenylylsulfate => Phosphate + APS in the cytosol. 3'-Phospho-5'-Adenylyl Sulfate 3'-Phosphohydrolase (EC 3.1.3.7), encoded by abut:Ami103574_06765 or fco:FCOL_01165.
- Alkanesulfonate + FMNH2 + O2 <=> FMN + H2O + Sulfite + RCHO in the cytosol. alkanesulfonate, reduced-FMN:oxygen oxidoreductase (EC 1.14.14.5), encoded by pam:PANA_1376 or lwi:UE46_14345.
- 3-phosphoadenylylsulfate + trdrd <=> Adenosine 3-5-bisphosphate + H+ + Sulfite + trdox in the cytosol. Phosphoadenylyl-Sulfate Reductase (Thioredoxin) (EC 1.8.4.8), encoded by tgg:A3K92_06755.
- 6 H+ + Sulfite + 6 Reducedferredoxin <=> 3 H2O + H2S + 6 Oxidizedferredoxin in the cytosol. Sulfite Reductase (Ferredoxin) (EC 1.8.7.1), encoded by sphe:GFH32_09795.
- H2O + Homocysteine => NH3 + H+ + 2-Oxobutyrate + H2S in the cytosol. L-Homocysteine Hydrogen-Sulfide-Lyase (Deaminating; 2-Oxobutanoate-Forming) (EC 4.4.1.2), no gene assigned.